MapMan bin: Photosynthesis > calvin cycle > ribulose-1,5-bisphosphat carboxylase/oxygenase (RuBisCo) activity
Species: Cyanidioschyzon merolae
Database: MapMan bin assignment (Mercator4 X4, Ensembl Plants 39)
Identifier: 1.2.1
Parent bin: Photosynthesis > calvin cycle
Child terms with annotated genes: Photosynthesis > calvin cycle > ribulose-1,5-bisphosphat carboxylase/oxygenase (RuBisCo) activity > RuBisCo dimer (2); Photosynthesis > calvin cycle > ribulose-1,5-bisphosphat carboxylase/oxygenase (RuBisCo) activity > RuBisCo assembly (1); Photosynthesis > calvin cycle > ribulose-1,5-bisphosphat carboxylase/oxygenase (RuBisCo) activity > regulation (1)

Photosynthesis > calvin cycle > ribulose-1,5-bisphosphat carboxylase/oxygenase (RuBisCo) activity > RuBisCo dimer (2):
- rbcL (RuBisCO large subunit)
- rbcS (ribulose bisphosphate carboxylase small chain)

Photosynthesis > calvin cycle > ribulose-1,5-bisphosphat carboxylase/oxygenase (RuBisCo) activity > RuBisCo assembly (1):
CYME_CMS188C

Photosynthesis > calvin cycle > ribulose-1,5-bisphosphat carboxylase/oxygenase (RuBisCo) activity > regulation (1):
- CYME_CMJ188C (unknown hydrolase, cbbY homolog)
